One subsystem of EMBL GEMs Burkholderia mallei ATCC 23344, a genome-scale metabolic model of Burkholderia mallei ATCC 23344: 5 reactions and 2 genes.
The model file names no subsystems; reactions are grouped by the subsystem or pathway that their identifiers have in BiGG, VMH, KEGG or MetaCyc, so a group may be only a fragment of its pathway.

1. Aldehyde dehydrogenase  propanal  NAD
   H2O + NAD+ + Propanal => 2 H+ + NADH + Propionate (n-C3:0)  (cytosol)
   Genes: YP_105944.1

2. Aldehyde dehydrogenase  aminoacetaldehyde  NAD
   H2O + NAD+ + Aminoacetaldehyde => Glycine + H+ + NADH  (cytosol)
   Genes: YP_105944.1

3. Aldehyde dehydrogenase  hexanal  NAD, EC 1.2.1.3, 1.2.1.36, 1.2.1.48
   H2O + NAD+ + Hexanal => 2 H+ + Hexanoate (n-C6:0) + NADH  (cytosol)
   Genes: YP_105944.1

4. FORAMD, EC 3.5.1.49
   H2O + Formamide => Formate + Ammonium  (cytosol)
   Genes: YP_102266.1

5. Inositol catabolic reactions  lumped
   ATP + 2-Inosose => ADP + Dihydroxyacetone phosphate + 2 H+ + Malonate semialdehyde  (cytosol)

Genes: YP_105944.1, YP_102266.1

Subsystem: Carbohydrates and related molecules